# Tetracycline biosynthesis - Streptomyces tsukubensis
KEGG pathway stsu00253
Organism: Streptomyces tsukubensis (Prokaryotes > Bacteria > Actinomycetota > Streptomyces)
Genes are placed on KEGG's reference pathway by orthology. The organism may not use every step.
Only part of this genome's gene assignments is listed here.
Class: Metabolism > Metabolism of terpenoids and polyketides

## Reactions
- Nonaketamide monocyclic intermediate <=> Nonaketamide tricyclic intermediate (R09188). Catalysed by cyclase: B7R87_21950.
